Organism: Photorhabdus laumondii subsp. laumondii TTO1. Proteins placed by automatic annotation (unreviewed entries).

Sub-pathway: formate from pyruvate
Step 1 of 1: formate C-acetyltransferase (EC 2.3.1.54). Genes: pflB (plu1613, Q7N6E2)
  formate + acetyl-CoA = pyruvate + CoA [RHEA:11844]

Pathway: pyruvate fermentation (fermentation) in Photorhabdus laumondii subsp. laumondii TTO1.
